MapMan bin: Multi-process regulation > TOR (Target Of Rapamycin) signalling > TORC complex > regulatory component LST8
Species: Triticum aestivum
Database: MapMan bin assignment (PLAZA 5.0)
Identifier: 27.10.1.3
Parent bin: Multi-process regulation > TOR (Target Of Rapamycin) signalling > TORC complex

Genes assigned to this bin (3):
- LOC123095692 (target of rapamycin complex subunit LST8)
- LOC123087279 (target of rapamycin complex subunit LST8)
- LOC123090680 (target of rapamycin complex subunit LST8)
